# Cell wall organisation > cellulose > cellulose synthase complex (CSC) > microtubule-dependent CSC insertion > microtubule-interacting protein (CC)

Organism: Phyllostachys edulis
Source: MapMan bin assignment (PLAZA 5.0)

Genes assigned to this bin (3):
- PH02Gene34213
- PH02Gene36177
- PH02Gene27987

Identifier: 21.1.1.4.1
Parent bin: Cell wall organisation > cellulose > cellulose synthase complex (CSC) > microtubule-dependent CSC insertion
